One subsystem of 2763666.3 (emmamglass/ProbioticsAndWomensHealth), a genome-scale metabolic model of Zhenhengia yiwuensis: 4 reactions and 7 genes.
The model file names no subsystems; reactions are grouped by the subsystem or pathway that their identifiers have in BiGG, VMH, KEGG or MetaCyc, so a group may be only a fragment of its pathway.
The model names genes by KEGG entries, such as fsu:Fisuc_1458. These are probably homologs, not this organism's own genes.

reaction | equation | compartment | EC | gene rule | PMID
cis-3-Chloro-2-propene-1-ol:NAD+ oxidoreductase | cis-3-Chloro-2-propene-1-ol + NAD <=> cis-3-Chloroallyl aldehyde + NADH + H+ | cytosol | 1.1.1.1 | fsu:Fisuc_1458 or sbu:SpiBuddy_2716 or bip:Bint_0115 or cew:EKH84_00725 | -
rxn06890 | H2O + cis-3-Chloroallyl aldehyde => cis-3-Chloroacrylic acid + 3 H+ | cytosol | 1.2.1.3 | cew:EKH84_13050 | -
Reduced Ferredoxin:Acetylene Oxidoreductase (Atp-Hydrolysing) | Ethyne + H2O + ATP + H+ + Reducedferredoxin <=> Ethylene + ADP + Phosphate + Oxidizedferredoxin | cytosol | 1.18.6.1 | mvu:Metvu_0884 or fam:OYT1_ch0971 | -
Chloroacetaldehyde:NAD+ oxidoreductase | 2-Chloroethanal + H2O + NAD <=> Chloroacetic acid + NADH + 2 H+ | cytosol | 1.2.1.-, 1.2.1.3 | cew:EKH84_13050 | -

Genes: fsu:Fisuc_1458, sbu:SpiBuddy_2716, bip:Bint_0115, cew:EKH84_00725, mvu:Metvu_0884, fam:OYT1_ch0971, cew:EKH84_13050

Subsystem: Chloroalkane and chloroalkene degradation